Phosphatidylcholine biosynthesis in Elsinoe batatas

Class: Phospholipid metabolism. Proteins placed by automatic annotation (unreviewed entries).

Member: phosphatidylethanolamine N-methyltransferase (EC 2.1.1.17). Genes: KVT40_003953 (A0A8K0PDI0)
  a 1,2-diacyl-sn-glycero-3-phosphoethanolamine + S-adenosyl-L-methionine = a 1,2-diacyl-sn-glycero-3-phospho-N-methylethanolamine + S-adenosyl-L-homocysteine + H(+) [RHEA:11164]
Member: phosphatidyl-N-methylethanolamine N-methyltransferase (EC 2.1.1.71). Genes: KVT40_005978 (A0A8K0PEH0)
  a 1,2-diacyl-sn-glycero-3-phospho-N,N-dimethylethanolamine + S-adenosyl-L-methionine = a 1,2-diacyl-sn-glycero-3-phosphocholine + S-adenosyl-L-homocysteine + H(+) [RHEA:32739]
  a 1,2-diacyl-sn-glycero-3-phospho-N-methylethanolamine + S-adenosyl-L-methionine = a 1,2-diacyl-sn-glycero-3-phospho-N,N-dimethylethanolamine + S-adenosyl-L-homocysteine + H(+) [RHEA:32735]
